kaempferol glycoside biosynthesis (Arabidopsis)

Organism: Zea mays CML333
Source: MaizeGDB_E2P2_CML333 E2P2 pathway table (computationally predicted pathway/genome database)

Identifier: PWY-5320
Pathway class: Flavonol Biosynthesis
Linked pathways: kaempferol -> flavonol biosynthesis
Evidence in the reference record: experimental
References: PMID 17314094, 12900416, 14697269, 16794327, 15352060, 10973093, 11469580, 16214386, 11960739, 16395586, 9112784, 8528278, 16939316, 10514319, 16097445, 16176136

Summary (from the reference record of this pathway):
General background: Flavonole such as kaempferol (this pathway) and quercetin and their glucosidic derivatives (compare quercetin glycoside biosynthesis (Arabidopsis)) are the major flavonoids found in Arabidopsis thaliana [PMID 10514319] [PMID 16939316]. Metabolic mutants of Arabidopsis were found to express a different profile of flavonols emphasizing the value of metabolic profiling for the exploration of the underlying pathways. The third main flavonol, myricetin bearing three hydroxyl groups on the flavonoid B-ring has not been discovered in Arabidopsis indicating that the corresponding biosynthetic branch does not operate in this plant [PMID 8528278]. The occurrence of the two main flavonols kaempferol and quercetin is predominant in different tissues. Quercetin appears to be the main flavonoid in seeds and kaempferol is more prominent in flowers of Arabidopsis [PMID 9112784] [PMID 8528278]. Beside the glycosylated monomeric flavonols, dimers and oligomers of flavonols have been identified in Arabidopsis which again accumulate in a spatially and temporally controlled manner that is dependent of seed development and maturation of seeds [PMID 16395586]. The biological function of flavonoids including flavonols such as UV-protection, defense and resistance against biological and non-biological agents and interacting with plant hormones [PMID 11960739] has been investigated in depth. However, flavonols also have a significant impact on human health as that they are an important component of the daily diet. Flavonols are involved in the prevention of cancer and cardiovascular diseases that have attracted researchers to reveal the causal molecular principles (e.g. [PMID 16176136] [PMID 16097445]. About the pathway: Glycosylation is one of the most widespread modifications of plant secondary metabolites that can alter properties and functions of the modified compound [PMID 16214386]. The variety of glycosyltransferases and their substrate specificity is impressive and has been reviewed in several papers [PMID 11469580] [PMID 10973093]. 120 putative UDP-glucose: glycosyltransferases alone have been predicted from the genome of Arabidopsis but for only a few their molecular function has been verified experimentally[PMID 16214386]. The glycosyltransferases acting in Arabidopsis thaliana have been demonstrated to preferentially transport sugars to the 3-OH and 7-OH position of the C and the A-ring of the flavonol, respectively. The regioselectivity of 91 recombinant glycosyltransferase enzymes in Arabidopsis has been investigated displaying the in vitro range of monoglucosylated (3-O-, 7-O-, 3'-O-, 4'-O-monoglucosides) and diglucosylated (3,7-di-O-glucoside, 7,3'-di-O-glucoside) flavonols [PMID 15352060]. The enzymes catalyzing the 3-O and 7-O-glucosylation have been purified from Arabidopsis [PMID 16794327] [PMID 14697269]. Quercetin and kaempferol-3-rhamnoside [PMID 12900416] as well as their 7-O-rhamnosylated derivatives [PMID 17314094] are the most abundant flavonols reported and the corresponding enzymes have been purified and characterized via functional genomic approaches just recently. The kaempferol biosynthesis as displayed reflects the currently known enzymatic steps and the results of metabolic profiling [PMID 16939316] [PMID 16395586] but some of the enzymes catalyzing the formation of the gentiobioside or the prevalent kaempferol 3-O-rhamnoside-7-O-rhamnoside remain to be characterized.

Steps:
1. UDP-α-D-glucose + kaempferol => kaempferol-3-glucoside + UDP + H+ (EC 2.4.1.91; RXN1F-461)
   enzyme: flavonol 3-O-glucosyltransferase, encoded by Zm00026ab057920, Zm00026ab057960, Zm00026ab059550, Zm00026ab068360, Zm00026ab071100, Zm00026ab076810, Zm00026ab098270, Zm00026ab098960, Zm00026ab108450, Zm00026ab187170, Zm00026ab201180, Zm00026ab243190, Zm00026ab247120, Zm00026ab248280, Zm00026ab388450, Zm00026ab388460, Zm00026ab388470, Zm00026ab388520, Zm00026ab435420
2. UDP-α-D-glucose + kaempferol-3-glucoside => H+ + kaempferol 3-O-β-D-glucosyl-(1->2)-glucoside + UDP (EC 2.4.1.239; RXN-8289)
   no enzyme is linked to this step in the database
3. kaempferol 3-O-β-D-glucosyl-(1->2)-glucoside + UDP-β-L-rhamnose => kaempferol 3-O-rhamnosyl(1->2)glucoside-7-O-rhamnoside + UDP (EC 2.4.1; RXN-14009)
   no enzyme is linked to this step in the database
4. kaempferol-3-glucoside + UDP-α-D-glucose => kaempferol-3-gentiobioside + UDP (EC 2.4.1; RXN-13830)
   no enzyme is linked to this step in the database
   follows step 1
5. kaempferol-3-gentiobioside + UDP-β-L-rhamnose => H+ + kaempferol-3-O-gentiobioside-7-O-rhamnoside + UDP (EC 2.4.1; RXN-14008)
   no enzyme is linked to this step in the database
6. UDP-α-D-glucose + kaempferol-3-glucoside => kaempferol 3,7-O-diglucoside + UDP (EC 2.4.1; RXN-8270)
   no enzyme is linked to this step in the database
   follows step 1
7. kaempferol + UDP-β-L-rhamnose => H+ + kaempferol-3-rhamnoside + UDP (EC 2.4.1; RXN1F-474)
   no enzyme is linked to this step in the database
8. UDP-α-D-glucose + kaempferol-3-rhamnoside => kaempferol 3-O-rhamnoside-7-O-glucoside + UDP (EC 2.4.1; RXN-8266)
   no enzyme is linked to this step in the database
9. kaempferol-3-rhamnoside + UDP-β-L-rhamnose => kaempferol-3-rhamnoside-7-rhamnoside + UDP (EC 2.4.1; RXN1F-475)
   no enzyme is linked to this step in the database
   follows step 7
10. kaempferol-3-glucoside + UDP-β-L-rhamnose => kaempferol-3-glucoside-7-rhamnoside + UDP (EC 2.4.1; RXN1F-443)
   no enzyme is linked to this step in the database
   follows step 1
11. UDP-α-D-glucose + kaempferol => H+ + kaempferol 7-O-glucoside + UDP (EC 2.4.1.237; RXN-8263)
   no enzyme is linked to this step in the database

Genes (19): Zm00026ab057920, Zm00026ab057960, Zm00026ab059550, Zm00026ab068360, Zm00026ab071100, Zm00026ab076810, Zm00026ab098270, Zm00026ab098960, Zm00026ab108450, Zm00026ab187170, Zm00026ab201180, Zm00026ab243190, Zm00026ab247120, Zm00026ab248280, Zm00026ab388450, Zm00026ab388460, Zm00026ab388470, Zm00026ab388520, Zm00026ab435420
